L-valine degradation in Pseudarthrobacter chlorophenolicus A6

Class: Amino-acid degradation. Proteins placed by automatic annotation (unreviewed entries).

Member: 3-hydroxyisobutyrate dehydrogenase (EC 1.1.1.31). Genes: Achl_0632 (B8HBE5)
  3-hydroxy-2-methylpropanoate + NAD(+) = 2-methyl-3-oxopropanoate + NADH + H(+) [RHEA:17681]
